MapMan bin: Vesicle trafficking > multi-pathway trafficking regulation > clathrin coated vesicle (CCV) machinery > AP-4 vacuole cargo adaptor complex
Species: Beta vulgaris subsp. vulgaris
Database: MapMan bin assignment (MapMan store resource 534)
Identifier: 22.5.1.5
Parent bin: Vesicle trafficking > multi-pathway trafficking regulation > clathrin coated vesicle (CCV) machinery
Child terms with annotated genes: Vesicle trafficking > multi-pathway trafficking regulation > clathrin coated vesicle (CCV) machinery > AP-4 vacuole cargo adaptor complex > large subunit epsilon (AP4E) (1); Vesicle trafficking > multi-pathway trafficking regulation > clathrin coated vesicle (CCV) machinery > AP-4 vacuole cargo adaptor complex > large subunit beta (AP4B) (1); Vesicle trafficking > multi-pathway trafficking regulation > clathrin coated vesicle (CCV) machinery > AP-4 vacuole cargo adaptor complex > medium subunit mu (AP4M) (1)

Vesicle trafficking > multi-pathway trafficking regulation > clathrin coated vesicle (CCV) machinery > AP-4 vacuole cargo adaptor complex > large subunit epsilon (AP4E) (1):
- bv5_103460_mmqz

Vesicle trafficking > multi-pathway trafficking regulation > clathrin coated vesicle (CCV) machinery > AP-4 vacuole cargo adaptor complex > large subunit beta (AP4B) (1):
bv2_031790_pwcg

Vesicle trafficking > multi-pathway trafficking regulation > clathrin coated vesicle (CCV) machinery > AP-4 vacuole cargo adaptor complex > medium subunit mu (AP4M) (1):
bv1_007740_rjks
